Vibrio-natriegens-ATCC_14048-M9 (27410/27410-group-assigment-12): PHAs Metabolism
Organism: Vibrio natriegens NBRC 15636 = ATCC 14048 = DSM 759
14 reactions and 2 genes.
The model file names no subsystems; reactions are grouped by the subsystem or pathway that their identifiers have in BiGG, VMH, KEGG or MetaCyc, so a group may be only a fragment of its pathway.

1. DPHAPC100
   Coenzyme A + C10:0-Medium-chain length Polyhydroxyalkanoate. => (R)-Hydroxydecanoyl-CoA + Medium-chain length Polyhydroxyalkanoate growing.  (cytosol)
   Genes: WP_020333499.1

2. PHAPC100
   (R)-Hydroxydecanoyl-CoA + Medium-chain length Polyhydroxyalkanoate growing. => Coenzyme A + C10:0-Medium-chain length Polyhydroxyalkanoate.  (cytosol)
   Genes: WP_014233788.1

3. PHAPC120
   (R)-3-Hydroxydodecanoyl-CoA + Medium-chain length Polyhydroxyalkanoate growing. => Coenzyme A + C12:0-Medium-chain length Polyhydroxyalkanoate.  (cytosol)
   Genes: WP_014233788.1

4. DPHAPC120
   Coenzyme A + C12:0-Medium-chain length Polyhydroxyalkanoate. => (R)-3-Hydroxydodecanoyl-CoA + Medium-chain length Polyhydroxyalkanoate growing.  (cytosol)
   Genes: WP_020333499.1

5. PHAPC121
   (R)-Hydroxydodecanoyl-5-en-CoA + Medium-chain length Polyhydroxyalkanoate growing. => Coenzyme A + C12:1-Medium-chain length Polyhydroxyalkanoate.  (cytosol)
   Genes: WP_014233788.1

6. DPHAPC121
   Coenzyme A + C12:1-Medium-chain length Polyhydroxyalkanoate. => (R)-Hydroxydodecanoyl-5-en-CoA + Medium-chain length Polyhydroxyalkanoate growing.  (cytosol)
   Genes: WP_020333499.1

7. PHAPC140
   (R)-3-hydroxytetradecanoyl-coa + Medium-chain length Polyhydroxyalkanoate growing. => Coenzyme A + C14:0-Medium-chain length Polyhydroxyalkanoate.  (cytosol)
   Genes: WP_014233788.1

8. DPHAPC140
   Coenzyme A + C14:0-Medium-chain length Polyhydroxyalkanoate. => (R)-3-hydroxytetradecanoyl-coa + Medium-chain length Polyhydroxyalkanoate growing.  (cytosol)
   Genes: WP_020333499.1

9. PHAPC141
   (R)-3-hydroxy-cis-myristol-7-eoyl-CoA + Medium-chain length Polyhydroxyalkanoate growing. => Coenzyme A + C14:1-Medium-chain length Polyhydroxyalkanoate.  (cytosol)
   Genes: WP_014233788.1

10. DPHAPC141
   Coenzyme A + C14:1-Medium-chain length Polyhydroxyalkanoate. => (R)-3-hydroxy-cis-myristol-7-eoyl-CoA + Medium-chain length Polyhydroxyalkanoate growing.  (cytosol)
   Genes: WP_020333499.1

11. PHAPC60
   (R)-Hydroxyhexanoyl-CoA + Medium-chain length Polyhydroxyalkanoate growing. => Coenzyme A + C6:0-Medium-chain length Polyhydroxyalkanoate  (cytosol)
   Genes: WP_014233788.1

12. DPHAPC60
   Coenzyme A + C6:0-Medium-chain length Polyhydroxyalkanoate => (R)-Hydroxyhexanoyl-CoA + Medium-chain length Polyhydroxyalkanoate growing.  (cytosol)
   Genes: WP_020333499.1

13. PHAPC80
   (R)-Hydroxyoctanoyl-CoA + Medium-chain length Polyhydroxyalkanoate growing. => Coenzyme A + C8:0-Medium-chain length Polyhydroxyalkanoate.  (cytosol)
   Genes: WP_014233788.1

14. DPHAPC80
   Coenzyme A + C8:0-Medium-chain length Polyhydroxyalkanoate. => (R)-Hydroxyoctanoyl-CoA + Medium-chain length Polyhydroxyalkanoate growing.  (cytosol)
   Genes: WP_020333499.1